Ribosome 30S subunit in Anaerolineaceae bacterium oral taxon 439 W11661

Genome GCA_001717545.1 (Chloroflexota); 21 of 21 orthologous groups present.

- RpsA, Ribosomal protein S1 (COG0539): BEQ56_03120 (AOH42557.1, 395 aa), BEQ56_08685 (AOH43543.1, 354 aa)
- RpsB, Ribosomal protein S2 (COG0052): BEQ56_01635 (AOH42295.1, 286 aa)
- RpsC, Ribosomal protein S3 (COG0092): BEQ56_12500 (AOH44221.1, 229 aa)
- RpsD, Ribosomal protein S4 or related protein (COG0522): BEQ56_12405 (AOH44202.1, 213 aa)
- RpsE, Ribosomal protein S5 (COG0098): BEQ56_12445 (AOH44210.1, 173 aa)
- RpsF, Ribosomal protein S6 (COG0360): BEQ56_06430 (AOH43145.1, 96 aa)
- RpsG, Ribosomal protein S7 (COG0049): BEQ56_08340 (AOH43485.1, 155 aa)
- RpsH, Ribosomal protein S8 (COG0096): BEQ56_12460 (AOH44213.1, 136 aa)
- RpsI, Ribosomal protein S9 (COG0103): BEQ56_12380 (AOH44197.1, 131 aa)
- RpsJ, Ribosomal protein S10 (COG0051): BEQ56_08325 (AOH43482.1, 102 aa)
- RpsK, Ribosomal protein S11 (COG0100): BEQ56_12410 (AOH44203.1, 134 aa)
- RpsL, Ribosomal protein S12 (COG0048): BEQ56_08345 (AOH43486.1, 141 aa)
- RpsM, Ribosomal protein S13 (COG0099): BEQ56_12415 (AOH44204.1, 129 aa)
- RpsN, Ribosomal protein S14 (COG0199): BEQ56_12465 (AOH44214.1, 60 aa)
- RpsO, Ribosomal protein S15P/S13E (COG0184): BEQ56_03345 (AOH42595.1, 90 aa)
- RpsP, Ribosomal protein S16 (COG0228): BEQ56_06600 (AOH43175.1, 117 aa)
- RpsQ, Ribosomal protein S17 (COG0186): BEQ56_12485 (AOH44218.1, 90 aa)
- RpsR, Ribosomal protein S18 (COG0238): BEQ56_06425 (AOH44436.1, 91 aa)
- RpsS, Ribosomal protein S19 (COG0185): BEQ56_12510 (AOH44223.1, 91 aa)
- RpsT, Ribosomal protein S20 (COG0268): BEQ56_09225 (AOH43637.1, 86 aa)
- RpsU, Ribosomal protein S21 (COG0828): BEQ56_04385 (AOH42778.1, 65 aa)
